Pavir.9NG141800 targets (part 6 of 12)
Panicum virgatum, PlantRegMap

Genes with the motif in their promoter, continued:
Pavir.2KG178700, Pavir.6KG154200, Pavir.5NG092900, Pavir.5NG431200, Pavir.3KG551700, Pavir.2KG575300, Pavir.1KG276400, Pavir.2NG200500, Pavir.9KG058700, Pavir.9KG233600, Pavir.3KG091600, Pavir.6KG288000, Pavir.8KG204000, Pavir.5NG535600, Pavir.3KG493400, Pavir.1KG332700, Pavir.J711600, Pavir.9NG075700, Pavir.6KG416700, Pavir.3KG254200, Pavir.6KG393900, Pavir.5NG320200, Pavir.2NG456300, Pavir.3KG265500, Pavir.2KG089500,
Pavir.5KG503600, Pavir.1NG279700, Pavir.J636500, Pavir.9KG257300, Pavir.8KG021400, Pavir.1KG400200, Pavir.1NG462300, Pavir.7KG382100, Pavir.1KG167400, Pavir.1NG545000, Pavir.7NG362200, Pavir.1KG162100, Pavir.5KG749600, Pavir.6NG344800, Pavir.2KG337100, Pavir.6KG412300, Pavir.5KG598100, Pavir.3KG463300, Pavir.9KG040300, Pavir.2NG384900, Pavir.9NG082200, Pavir.5KG649500, Pavir.8NG011900, Pavir.6KG022200, Pavir.4NG344800,
Pavir.8KG134400, Pavir.6NG020900, Pavir.2KG000900, Pavir.2NG421800, Pavir.7NG251700, Pavir.4NG311200, Pavir.2KG057300, Pavir.5KG403200, Pavir.6NG163500, Pavir.6NG245000, Pavir.3KG250500, Pavir.8KG325800, Pavir.2KG302600, Pavir.5KG570400, Pavir.1KG111600, Pavir.1NG108900, Pavir.2KG003400, Pavir.2KG511400, Pavir.3KG246100, Pavir.J369600, Pavir.1NG189900, Pavir.7NG391800, Pavir.3KG141600, Pavir.8KG127300, Pavir.9KG090300,
Pavir.5NG074200, Pavir.5KG686100, Pavir.2NG484600, Pavir.3KG027000, Pavir.5KG238500, Pavir.3KG542000, Pavir.2NG405500, Pavir.1NG292400, Pavir.5NG325400, Pavir.3KG573500, Pavir.6NG341600, Pavir.8KG088500, Pavir.2NG545300, Pavir.7NG152200, Pavir.3KG439500, Pavir.6KG095900, Pavir.1KG227900, Pavir.9KG533100, Pavir.4KG347500, Pavir.5NG196300, Pavir.9NG227800, Pavir.5KG626300, Pavir.8NG034300, Pavir.4KG019300, Pavir.7KG181000,
Pavir.3NG013600, Pavir.8NG121100, Pavir.9KG427000, Pavir.2NG121100, Pavir.5NG584900, Pavir.4KG264000, Pavir.6NG343600, Pavir.9KG630000, Pavir.9NG178100, Pavir.3KG215200, Pavir.5NG006300, Pavir.1NG421700, Pavir.2KG294200, Pavir.4NG256500, Pavir.7NG159500, Pavir.1NG012000, Pavir.6KG304000, Pavir.6KG219500, Pavir.1KG252100, Pavir.1NG553000, Pavir.4KG042800, Pavir.7KG353200, Pavir.4KG302300, Pavir.9NG308100, Pavir.J737600,
Pavir.7NG056900, Pavir.4NG215500, Pavir.J106300, Pavir.5NG110400, Pavir.4KG393400, Pavir.3KG174700, Pavir.2NG605200, Pavir.8KG094400, Pavir.1NG250300, Pavir.4NG336000, Pavir.4KG311500, Pavir.9KG063500, Pavir.6NG044300, Pavir.3KG263200, Pavir.7NG114900, Pavir.9NG537300, Pavir.9NG009000, Pavir.6KG399000, Pavir.4NG306000, Pavir.6KG172100, Pavir.7KG172400, Pavir.9NG806900, Pavir.9KG508800, Pavir.5NG391600, Pavir.5NG208300,
Pavir.7KG358600, Pavir.4KG012400, Pavir.2KG436800, Pavir.9NG168200, Pavir.8KG349600, Pavir.5KG455800, Pavir.2NG008100, Pavir.5KG649600, Pavir.2NG484100, Pavir.9NG081100, Pavir.8KG260700, Pavir.1NG175000, Pavir.6KG215500, Pavir.6NG174300, Pavir.2NG269900, Pavir.4NG056700, Pavir.1NG557700, Pavir.8KG183900, Pavir.9KG242300, Pavir.7KG068900, Pavir.2NG385900, Pavir.2NG009500, Pavir.6KG331700, Pavir.6KG383300, Pavir.7KG023700,
Pavir.7KG198700, Pavir.7KG413000, Pavir.2NG389600, Pavir.2KG576700, Pavir.2NG630100, Pavir.7NG110400, Pavir.5NG097700, Pavir.5KG756500, Pavir.5NG470800, Pavir.6KG165800, Pavir.5NG304600, Pavir.9NG398700, Pavir.1NG512900, Pavir.5KG438000, Pavir.8KG055800, Pavir.5KG752400, Pavir.2KG426400, Pavir.7KG169500, Pavir.6NG360800, Pavir.1NG379200, Pavir.1KG303600, Pavir.5KG087300, Pavir.5KG047600, Pavir.4KG053100, Pavir.2KG429200,
Pavir.2NG531300, Pavir.9NG131300, Pavir.4KG369300, Pavir.6NG172400, Pavir.7KG286800, Pavir.7NG347700, Pavir.2NG599800, Pavir.2NG406800, Pavir.1NG155300, Pavir.2KG210800, Pavir.6KG405900, Pavir.2NG484200, Pavir.6KG307600, Pavir.J640700, Pavir.7KG209100, Pavir.J360500, Pavir.1NG186700, Pavir.9NG727400, Pavir.2KG136000, Pavir.2NG555100, Pavir.1NG005800, Pavir.2KG075100, Pavir.5NG015900, Pavir.8KG002700, Pavir.1KG035000,
Pavir.9NG845900, Pavir.2KG288100, Pavir.4NG008700, Pavir.3KG330000, Pavir.J516600, Pavir.9NG743000, Pavir.1KG559300, Pavir.9KG448700, Pavir.4NG202300, Pavir.2NG113600, Pavir.1NG508100, Pavir.9KG234100, Pavir.1NG108400, Pavir.1KG183600, Pavir.2KG145700, Pavir.1KG026100, Pavir.3NG325200, Pavir.7NG368200, Pavir.5KG271800, Pavir.5NG171200, Pavir.5KG217400, Pavir.2KG570100, Pavir.9KG506000, Pavir.5NG373100, Pavir.9NG052200,
Pavir.5NG467400, Pavir.7KG071700, Pavir.4NG094300, Pavir.J537200, Pavir.5NG247300, Pavir.J211500, Pavir.9KG114000, Pavir.9KG306500, Pavir.1KG121300, Pavir.5KG351300, Pavir.2NG096400, Pavir.5NG435700, Pavir.5KG241800, Pavir.8KG067100, Pavir.2NG349700, Pavir.1NG458100, Pavir.8KG167700, Pavir.3NG007600, Pavir.1KG502100, Pavir.4NG016600, Pavir.8NG127200, Pavir.2NG636700, Pavir.J400700, Pavir.2KG392800, Pavir.8KG060100,
Pavir.3KG095400, Pavir.1KG074000, Pavir.9NG822500, Pavir.5KG742600, Pavir.7NG278300, Pavir.7NG355700, Pavir.1NG450600, Pavir.1NG164700, Pavir.4KG277700, Pavir.5KG302800, Pavir.9NG680900, Pavir.3KG013500, Pavir.6KG122800, Pavir.2NG420600, Pavir.1KG382200, Pavir.1NG245700, Pavir.7NG125500, Pavir.1KG329100, Pavir.J555500, Pavir.9KG096100, Pavir.1KG158900, Pavir.7KG225600, Pavir.J074500, Pavir.9NG443300, Pavir.7NG279300,
Pavir.1NG548200, Pavir.5KG603100, Pavir.1KG345900, Pavir.8NG311300, Pavir.1KG059400, Pavir.9NG580400, Pavir.3NG143000, Pavir.3NG290800, Pavir.1NG429600, Pavir.6KG234200, Pavir.2NG498200, Pavir.9NG128800, Pavir.5KG461200, Pavir.2NG431200, Pavir.9KG074700, Pavir.6KG389600, Pavir.8NG019400, Pavir.1NG305700, Pavir.J398900, Pavir.8KG070100, Pavir.9NG567500, Pavir.7KG370800, Pavir.5NG261700, Pavir.7NG302200, Pavir.1KG363400,
Pavir.8NG330100, Pavir.2KG575800, Pavir.1NG483200, Pavir.9KG337300, Pavir.9NG404900, Pavir.4NG123200, Pavir.9KG065400, Pavir.1KG222200, Pavir.3KG134100, Pavir.1NG343200, Pavir.8KG084500, Pavir.J497500, Pavir.2KG563800, Pavir.5KG545900, Pavir.J247300, Pavir.9KG568200, Pavir.J727600, Pavir.3NG057600, Pavir.5NG244100, Pavir.1NG318200, Pavir.6NG143700, Pavir.1KG204400, Pavir.4KG145300, Pavir.9KG024200, Pavir.1KG065400,
Pavir.9NG449500, Pavir.J196700, Pavir.3KG498900, Pavir.5NG394100, Pavir.8KG075100, Pavir.9NG069600, Pavir.5KG669700, Pavir.3NG186300, Pavir.9KG376500, Pavir.2KG140800, Pavir.4NG217000, Pavir.7NG138600, Pavir.5NG210800, Pavir.8KG370400, Pavir.5NG219000, Pavir.6NG080600, Pavir.6NG063800, Pavir.4NG266000, Pavir.5KG000700, Pavir.9NG553000, Pavir.4NG061700, Pavir.9KG504200, Pavir.1KG233200, Pavir.5NG155400, Pavir.1KG110300,
Pavir.1NG152100, Pavir.3KG028400, Pavir.9NG667000, Pavir.7KG221000, Pavir.J168100, Pavir.2KG220200, Pavir.5NG220100, Pavir.4KG130200, Pavir.2KG147900, Pavir.2NG619600, Pavir.5KG415700, Pavir.2KG192500, Pavir.5KG557300, Pavir.6NG333000, Pavir.8KG107900, Pavir.7NG227500, Pavir.1KG174800, Pavir.2KG001500, Pavir.9NG355700, Pavir.8KG362900, Pavir.2KG276200, Pavir.5NG575900, Pavir.2KG136400, Pavir.2NG337600, Pavir.4NG241800,
Pavir.2NG359000, Pavir.1KG032600, Pavir.5KG252700, Pavir.1KG315100, Pavir.7NG235400, Pavir.5KG592400, Pavir.7KG110500, Pavir.6NG217200, Pavir.9KG502400, Pavir.7KG202400, Pavir.6KG406300, Pavir.8NG298600, Pavir.5KG450500, Pavir.9NG132500, Pavir.5KG056100, Pavir.3NG237900, Pavir.1NG450500, Pavir.2NG053600, Pavir.2KG067500, Pavir.6NG349400, Pavir.9NG419700, Pavir.5NG131300, Pavir.J691300, Pavir.8NG325500, Pavir.J630800,
Pavir.2KG538400, Pavir.7KG318300, Pavir.1NG559800, Pavir.4NG239600, Pavir.2NG498700, Pavir.8KG006300, Pavir.3NG054300, Pavir.2KG322700, Pavir.9NG260800, Pavir.9NG187600, Pavir.5NG543400, Pavir.8KG114700, Pavir.5KG679200, Pavir.9NG338400, Pavir.2KG216100, Pavir.8NG260500, Pavir.4KG317800, Pavir.9NG571500, Pavir.7NG348600, Pavir.1NG085300, Pavir.9KG551300, Pavir.1KG347500, Pavir.5KG498400, Pavir.1KG193000, Pavir.7KG127900,
Pavir.5KG781200, Pavir.2NG556400, Pavir.3NG083900, Pavir.5NG209600, Pavir.5NG638900, Pavir.2NG195300, Pavir.2KG205500, Pavir.8KG210100, Pavir.9KG252500, Pavir.3KG145600, Pavir.2NG142100, Pavir.7NG186800, Pavir.5KG123300, Pavir.J748100, Pavir.1NG186100, Pavir.5KG373600, Pavir.8KG127800, Pavir.1NG297100, Pavir.5KG480200, Pavir.6NG348500, Pavir.9NG037700, Pavir.9KG222200, Pavir.1NG489500, Pavir.5NG112900, Pavir.5NG630100,
Pavir.7KG162400, Pavir.9NG128600, Pavir.6KG000800, Pavir.5NG277600, Pavir.9KG224600, Pavir.3KG150200, Pavir.2NG502400, Pavir.2KG435300, Pavir.7NG389000, Pavir.2KG021500, Pavir.8KG150700, Pavir.2KG020600, Pavir.3KG489400, Pavir.6KG417600, Pavir.2KG509300, Pavir.5KG596400, Pavir.1KG378400, Pavir.9KG374100, Pavir.8NG261600, Pavir.2NG646200, Pavir.3NG031900, Pavir.7KG092400, Pavir.2NG367900, Pavir.4KG088300, Pavir.1NG564100,
Pavir.3KG103300, Pavir.3KG175400, Pavir.1NG161500, Pavir.4KG218600, Pavir.9NG625700, Pavir.1NG028900, Pavir.2NG202400, Pavir.2KG303300, Pavir.3NG225300, Pavir.5KG640900, Pavir.4NG211700, Pavir.9NG169600, Pavir.3KG145400, Pavir.J774900, Pavir.J397100, Pavir.1NG135600, Pavir.2KG255700, Pavir.6NG072500, Pavir.4NG075100, Pavir.1NG135100, Pavir.4KG105700, Pavir.J455400, Pavir.8NG165800, Pavir.2KG140200, Pavir.J007400,
Pavir.2NG063400, Pavir.9NG490100, Pavir.9NG562700, Pavir.5KG742300, Pavir.J699700, Pavir.1NG037000, Pavir.6KG313300, Pavir.4NG314000, Pavir.9NG767500, Pavir.5KG574700, Pavir.5NG228000, Pavir.3KG361400, Pavir.9NG678700, Pavir.9KG428700, Pavir.1NG198700, Pavir.4NG236200, Pavir.9KG368200, Pavir.3KG013600, Pavir.9KG395400, Pavir.8KG243300, Pavir.8NG149300, Pavir.1KG011100, Pavir.7NG363300, Pavir.5NG122900, Pavir.5NG600800,
Pavir.4NG114400, Pavir.J023000, Pavir.9NG816800, Pavir.J273000, Pavir.4KG108100, Pavir.9KG184600, Pavir.2KG270100, Pavir.1NG129200, Pavir.5NG377900, Pavir.1KG110100, Pavir.7KG320400, Pavir.9KG391900, Pavir.4NG023300, Pavir.1KG498500, Pavir.8KG263200, Pavir.3KG501300, Pavir.9KG580400, Pavir.9NG412800, Pavir.J624400, Pavir.7KG190300, Pavir.2KG152100, Pavir.9KG513200, Pavir.J312200, Pavir.5KG263300, Pavir.2NG437300,
Pavir.4NG318000, Pavir.5NG439300, Pavir.9NG192700, Pavir.9KG176200, Pavir.9NG401100, Pavir.9NG476800, Pavir.2KG490900, Pavir.9KG137300, Pavir.4NG236300, Pavir.9NG571300, Pavir.2NG314700, Pavir.6NG345800, Pavir.5KG687400, Pavir.1NG120300, Pavir.7NG006600, Pavir.6KG006600, Pavir.4NG134800, Pavir.4KG198900, Pavir.5KG102100, Pavir.J056600, Pavir.7KG162700, Pavir.J508800, Pavir.2KG171400, Pavir.1NG458700, Pavir.2NG415800,
Pavir.5NG383000, Pavir.9KG505500, Pavir.8KG217300, Pavir.4NG085500, Pavir.9KG131300, Pavir.7NG366200, Pavir.8NG091600, Pavir.4KG197900, Pavir.5KG098500, Pavir.9KG101300, Pavir.5NG139000, Pavir.5NG331500, Pavir.6NG023100, Pavir.2NG387700, Pavir.2KG115700, Pavir.5KG243000, Pavir.2NG545900, Pavir.4NG092100, Pavir.6NG181500, Pavir.3NG062300, Pavir.5KG383100, Pavir.1NG448600, Pavir.2KG001200, Pavir.1KG190700, Pavir.5KG311500,
Pavir.2NG408100, Pavir.7KG330300, Pavir.5NG579800, Pavir.5KG666100, Pavir.8NG268900, Pavir.7NG160500, Pavir.2KG224800, Pavir.7KG069200, Pavir.5NG533100, Pavir.4KG256600, Pavir.3KG124900, Pavir.4KG384300, Pavir.9KG448100, Pavir.1NG553100, Pavir.1KG372200, Pavir.1NG142400, Pavir.3KG167300, Pavir.9KG584900, Pavir.4NG194400, Pavir.J163500, Pavir.7KG259400, Pavir.3KG429200, Pavir.2NG221900, Pavir.9NG488200, Pavir.5NG371000,
Pavir.1KG088900, Pavir.1NG382700, Pavir.2NG017200, Pavir.1KG316700, Pavir.2NG346500, Pavir.3KG345000, Pavir.1NG544000, Pavir.9KG558400, Pavir.7KG014800, Pavir.5NG615300, Pavir.5NG628500, Pavir.2KG105200, Pavir.J459400, Pavir.1KG389100, Pavir.4KG006400, Pavir.5KG300500, Pavir.5NG596900, Pavir.1KG528500, Pavir.9KG448000, Pavir.J198600, Pavir.8NG107700, Pavir.2KG207200, Pavir.5NG163400, Pavir.J784400, Pavir.5NG610000,
Pavir.9NG448500, Pavir.J791200, Pavir.6KG003500, Pavir.5KG391900, Pavir.6NG096100, Pavir.5NG043600, Pavir.5KG386800, Pavir.1KG004900, Pavir.4KG263400, Pavir.5NG157200, Pavir.5KG316400, Pavir.2NG619000, Pavir.9KG552400, Pavir.2KG265600, Pavir.1NG247700, Pavir.5KG580900, Pavir.5KG418700, Pavir.8NG078800, Pavir.2NG049700, Pavir.5KG774500, Pavir.9NG253500, Pavir.9NG312400, Pavir.2NG108700, Pavir.7KG310300, Pavir.2NG243700,
Pavir.1NG052300, Pavir.4KG290400, Pavir.3KG417500, Pavir.6KG006500, Pavir.J211000, Pavir.8KG324000, Pavir.8KG250500, Pavir.2NG223700, Pavir.6KG088100, Pavir.3KG432300, Pavir.5NG151000, Pavir.7KG013700, Pavir.1KG111400, Pavir.8KG391500, Pavir.9KG233500, Pavir.2NG460900, Pavir.6NG015200, Pavir.J017900, Pavir.9KG216900, Pavir.7NG061700, Pavir.4KG346700, Pavir.2KG219100, Pavir.J002400, Pavir.5KG225100, Pavir.5NG321200,
Pavir.7KG104200, Pavir.7KG277100, Pavir.2KG429700, Pavir.7KG373700, Pavir.1NG230500, Pavir.6NG038900, Pavir.8NG077800, Pavir.1KG243000, Pavir.1KG542900, Pavir.6NG221800, Pavir.7NG383100, Pavir.9NG184800, Pavir.3KG150900, Pavir.9NG851000, Pavir.2NG295100, Pavir.5KG142200, Pavir.2NG476100, Pavir.4KG195100, Pavir.7KG123300, Pavir.3NG232400, Pavir.2NG423500, Pavir.6NG170900, Pavir.J608400, Pavir.1NG400200, Pavir.1KG027000,
Pavir.6NG301800, Pavir.7NG073400, Pavir.6NG103700, Pavir.7NG271600, Pavir.7NG036400, Pavir.J021500, Pavir.2KG565800, Pavir.3NG116000, Pavir.4KG022900, Pavir.9NG646000, Pavir.5NG477100, Pavir.2NG301200, Pavir.2KG539900, Pavir.8KG374300, Pavir.9KG548300, Pavir.9KG221000, Pavir.5NG491600, Pavir.5KG058200, Pavir.2NG360300, Pavir.4KG370600, Pavir.5KG064900, Pavir.2KG395500, Pavir.9NG125700, Pavir.2KG166800, Pavir.2NG306900,
Pavir.9NG394900, Pavir.1KG235100, Pavir.9KG441300, Pavir.8NG259100, Pavir.9NG363800, Pavir.1NG318800, Pavir.7KG239000, Pavir.3NG098600, Pavir.5NG150400, Pavir.4KG292500, Pavir.8KG252900, Pavir.5NG269800, Pavir.9KG562700, Pavir.4NG301200, Pavir.5NG346700, Pavir.4KG281700, Pavir.5NG492700, Pavir.1KG430000, Pavir.5KG767500, Pavir.5KG438900, Pavir.3NG123900, Pavir.2KG213100, Pavir.2NG549200, Pavir.2KG299400, Pavir.7KG321900,
Pavir.2KG338800, Pavir.8KG320000, Pavir.1KG046200, Pavir.8KG086000, Pavir.9NG464500, Pavir.9KG440100, Pavir.1KG470900, Pavir.7NG397800, Pavir.9NG736100, Pavir.5NG574200, Pavir.4KG383800, Pavir.9KG612500, Pavir.1KG350800, Pavir.6KG067300, Pavir.9KG008200, Pavir.1NG531600, Pavir.5KG005600, Pavir.5KG480400, Pavir.7KG278200, Pavir.4NG222200, Pavir.2NG208600, Pavir.8NG017100, Pavir.6KG269900, Pavir.1NG558100, Pavir.2KG171700,
Pavir.2NG569700, Pavir.3KG355900, Pavir.6KG308300, Pavir.7NG131700, Pavir.2KG104000, Pavir.1NG031200, Pavir.J047000, Pavir.9KG393800, Pavir.6NG216900, Pavir.5NG636900, Pavir.5NG222600, Pavir.3NG214800, Pavir.9NG116800, Pavir.1KG524200, Pavir.8NG006600, Pavir.5NG472800, Pavir.6NG365000, Pavir.4NG142500, Pavir.9NG246300, Pavir.2NG115400, Pavir.1KG191600, Pavir.5NG219700, Pavir.1KG486800, Pavir.9KG302100, Pavir.1NG449800,
Pavir.1NG498700, Pavir.2KG276800, Pavir.6NG109700, Pavir.4NG206300, Pavir.7NG337100, Pavir.1KG496600, Pavir.9NG212900, Pavir.2NG127300, Pavir.5NG586100, Pavir.2NG285200, Pavir.6NG331400, Pavir.9NG789800, Pavir.5NG165000, Pavir.7NG246600, Pavir.1KG182200, Pavir.5KG628400, Pavir.9NG758000, Pavir.2NG059600, Pavir.5NG034800, Pavir.2NG165500, Pavir.8NG048900, Pavir.9NG157100, Pavir.4NG283900, Pavir.6NG279900, Pavir.5KG304900,
Pavir.2NG298400, Pavir.6KG293900, Pavir.9KG506900, Pavir.2NG124400, Pavir.9KG395300, Pavir.2KG510800, Pavir.3KG061100, Pavir.4KG169300, Pavir.8NG104400, Pavir.2KG530000, Pavir.7NG386400, Pavir.4NG270500, Pavir.9KG268600, Pavir.5NG595900, Pavir.7NG124500, Pavir.7KG055400, Pavir.6NG235100, Pavir.2NG003200, Pavir.3NG212200, Pavir.3NG281300, Pavir.J196900, Pavir.5NG261000, Pavir.7KG426800, Pavir.5KG640600, Pavir.9NG362000,
Pavir.1NG016200, Pavir.9KG639100, Pavir.5KG410100, Pavir.1NG037200, Pavir.J643100, Pavir.2KG490200, Pavir.6NG131200, Pavir.4KG139500, Pavir.2KG289600, Pavir.5KG295900, Pavir.J257300, Pavir.8NG054000, Pavir.3KG281900, Pavir.3KG350900, Pavir.9NG673200, Pavir.6NG314400, Pavir.7NG082200, Pavir.6KG122300, Pavir.1KG332400, Pavir.8KG260600, Pavir.5NG540900, Pavir.7NG283400, Pavir.7NG022700, Pavir.4KG342200, Pavir.3KG529800,
Pavir.5NG286000, Pavir.J138400, Pavir.9KG591500, Pavir.8NG106500, Pavir.6NG197900, Pavir.5KG523400, Pavir.4NG072700, Pavir.7KG303100, Pavir.1KG331900, Pavir.8KG103800, Pavir.1KG389600, Pavir.6KG100400, Pavir.7KG017800, Pavir.5KG117200, Pavir.9NG039300, Pavir.8NG356700, Pavir.4KG127300, Pavir.4KG316800, Pavir.3KG232000, Pavir.9KG085100, Pavir.9KG054700, Pavir.6NG063600, Pavir.5NG175300, Pavir.9KG586900, Pavir.2KG415500,
Pavir.2NG022900, Pavir.8NG033800, Pavir.1NG302200, Pavir.2NG538600, Pavir.2NG160200, Pavir.3NG002700, Pavir.6KG268500, Pavir.2KG042900, Pavir.8KG391200, Pavir.1KG351300, Pavir.4KG194700, Pavir.1KG543500, Pavir.5KG004400, Pavir.8KG155600, Pavir.7KG009200, Pavir.6KG157800, Pavir.5NG526400, Pavir.3NG272600, Pavir.1NG328100, Pavir.J200500, Pavir.5KG263800, Pavir.1NG564400, Pavir.4KG083900, Pavir.1KG299800, Pavir.9NG573200,
Pavir.9KG497100, Pavir.J136900, Pavir.J626600, Pavir.1NG238500, Pavir.4KG195900, Pavir.3KG190600, Pavir.5KG091400, Pavir.3NG021800, Pavir.8NG090500, Pavir.3KG305500, Pavir.4NG231900, Pavir.3KG068600, Pavir.8KG330600, Pavir.4NG013500, Pavir.1NG233200, Pavir.4KG071700, Pavir.1NG499300, Pavir.5KG195100, Pavir.3KG375100, Pavir.5KG057400, Pavir.2KG391100, Pavir.6NG120000, Pavir.3KG054000, Pavir.2NG139400, Pavir.6NG003500,
Pavir.3KG030600, Pavir.3KG236500, Pavir.9KG250900, Pavir.4KG400900, Pavir.3KG153300, Pavir.1NG027300, Pavir.3KG392600, Pavir.4KG097700, Pavir.2NG433400, Pavir.9NG208200, Pavir.8NG088600, Pavir.9NG188400, Pavir.6NG060100, Pavir.8KG053500, Pavir.5KG359200, Pavir.1KG556100, Pavir.5KG345800, Pavir.6KG239600, Pavir.2KG433800, Pavir.5NG438100, Pavir.9NG058400, Pavir.7NG019500, Pavir.7NG419700, Pavir.6KG209800, Pavir.8NG224900,
Pavir.2NG115300, Pavir.2NG002100, Pavir.7NG273100, Pavir.8KG133000, Pavir.J219600, Pavir.6KG236600, Pavir.3NG126600, Pavir.9NG016400, Pavir.9KG439700, Pavir.4NG318100, Pavir.5KG117000, Pavir.9NG667700, Pavir.3NG218300, Pavir.3KG199500, Pavir.3NG000900, Pavir.9NG011200, Pavir.9NG235100, Pavir.5NG365800, Pavir.1KG032900, Pavir.J436500, Pavir.3NG090100, Pavir.9KG650800, Pavir.7KG271500, Pavir.J345200, Pavir.1KG552600,
Pavir.2NG123300, Pavir.9KG492400, Pavir.5KG062900, Pavir.7NG299200, Pavir.7NG397000, Pavir.2NG191300, Pavir.J358500, Pavir.8NG279700, Pavir.7NG244300, Pavir.1KG390100, Pavir.9KG377400, Pavir.6NG146600, Pavir.9KG148600, Pavir.3KG190800, Pavir.8NG347900, Pavir.6KG210900, Pavir.6KG063700, Pavir.9NG065300, Pavir.5KG266600, Pavir.9NG426100, Pavir.1NG014100, Pavir.1NG231400, Pavir.8KG083100, Pavir.7NG244600, Pavir.7KG121800,
Pavir.1NG323700, Pavir.7NG278400, Pavir.7NG166600, Pavir.6NG198800, Pavir.1NG202600, Pavir.3NG287400, Pavir.3KG181100, Pavir.9KG101200, Pavir.3KG175500, Pavir.3KG554200, Pavir.5KG741000, Pavir.7KG353700, Pavir.2KG222400, Pavir.9KG431900, Pavir.5KG546900, Pavir.1KG234500, Pavir.9NG516400, Pavir.9NG692900, Pavir.7NG367000, Pavir.2NG380600, Pavir.7KG433600, Pavir.9NG256900, Pavir.2KG059700, Pavir.3NG167900, Pavir.2KG392100,
Pavir.J460400, Pavir.7KG395400, Pavir.5NG352100, Pavir.5KG023200, Pavir.2KG232700, Pavir.8NG018900, Pavir.6KG355200, Pavir.5NG527900, Pavir.4KG335400, Pavir.8NG097600, Pavir.6NG138800, Pavir.J101800, Pavir.J299100, Pavir.9KG395800, Pavir.2NG584800, Pavir.9NG140400, Pavir.8KG048800, Pavir.8NG296400, Pavir.6KG257600, Pavir.6NG147600, Pavir.4NG315900, Pavir.1KG088200, Pavir.5NG270300, Pavir.1KG169600, Pavir.1KG068300,
Pavir.3KG059900, Pavir.3KG013100, Pavir.7KG074700, Pavir.6KG092200, Pavir.5NG126400, Pavir.3NG101900, Pavir.9NG097300, Pavir.8NG278200, Pavir.6KG256700, Pavir.1KG321400, Pavir.6NG100400, Pavir.2NG099300, Pavir.9KG650000, Pavir.J233500, Pavir.5KG376900, Pavir.1NG559600, Pavir.1NG182000, Pavir.8KG031500, Pavir.6KG276700, Pavir.9KG490400, Pavir.2KG231600, Pavir.9NG385500, Pavir.8KG396500, Pavir.1KG165600, Pavir.1KG179000,
Pavir.2KG016200, Pavir.J145800, Pavir.4NG247300, Pavir.1NG022200, Pavir.J683100, Pavir.3NG142200, Pavir.5NG309200, Pavir.9NG322200, Pavir.J287500, Pavir.7NG203900, Pavir.5KG126300, Pavir.6NG146500, Pavir.3NG024600, Pavir.9NG633700, Pavir.7KG146000, Pavir.5KG762300, Pavir.1NG035500, Pavir.5NG360100, Pavir.9NG401900, Pavir.7NG392500, Pavir.8NG092300, Pavir.9KG057200, Pavir.5KG604100, Pavir.9NG319600, Pavir.2KG595100,
Pavir.2KG087300, Pavir.5KG005900, Pavir.1KG255000, Pavir.7KG388100, Pavir.6KG200600, Pavir.1KG235000, Pavir.J007100, Pavir.9KG261100, Pavir.1KG060900, Pavir.9KG399800, Pavir.2KG057800, Pavir.7NG387300, Pavir.6NG248400, Pavir.1NG122400, Pavir.6NG237200, Pavir.9KG170800, Pavir.3NG305700, Pavir.6KG117900, Pavir.5KG160100, Pavir.1NG334700, Pavir.9KG217700, Pavir.5KG189600, Pavir.5KG746600, Pavir.5KG315100, Pavir.J305000,
Pavir.2KG541500, Pavir.2NG402200, Pavir.7NG399800, Pavir.2NG034000, Pavir.5NG231300, Pavir.2KG415600, Pavir.5NG243300, Pavir.9NG846600, Pavir.5KG207900, Pavir.4NG244400, Pavir.6NG367700, Pavir.3KG574100, Pavir.3KG193500, Pavir.2KG584200, Pavir.6KG274600, Pavir.J406100, Pavir.8KG344100, Pavir.2NG474200, Pavir.8KG397300, Pavir.9NG465900, Pavir.9KG036800, Pavir.4KG225800, Pavir.9NG296800, Pavir.9NG018400, Pavir.9KG251600,
Pavir.3NG068100, Pavir.7NG429500, Pavir.3KG164900, Pavir.9KG592900, Pavir.7NG410400, Pavir.5KG382100, Pavir.1NG482300, Pavir.4NG000900, Pavir.8KG058200, Pavir.4KG134000, Pavir.1NG186000, Pavir.1NG524400, Pavir.2KG582900, Pavir.4NG004000, Pavir.5NG280200, Pavir.7KG186100, Pavir.5NG263900, Pavir.3NG039100, Pavir.6NG228100, Pavir.1NG424000, Pavir.8KG154500, Pavir.9KG635400, Pavir.9KG045600, Pavir.4KG302700, Pavir.5KG343900,
Pavir.5NG169800, Pavir.1NG163000, Pavir.2NG593400, Pavir.2KG441100, Pavir.5KG175900, Pavir.9KG394600, Pavir.1NG336200, Pavir.3KG419400, Pavir.9NG069800, Pavir.5KG115300, Pavir.9KG007000, Pavir.J342200, Pavir.4KG355800, Pavir.4NG318800, Pavir.9NG134300, Pavir.8KG177200, Pavir.3KG475100, Pavir.4KG294100, Pavir.4KG125900, Pavir.1KG280300, Pavir.4KG078800, Pavir.6KG006200, Pavir.1KG250900, Pavir.J738900, Pavir.5KG610500,
Pavir.6NG141400, Pavir.2NG539800, Pavir.7NG320500, Pavir.7KG196900, Pavir.1NG074800, Pavir.6NG307500, Pavir.3KG479900, Pavir.J020700, Pavir.J338700, Pavir.9NG087500, Pavir.1NG010800, Pavir.2KG306800, Pavir.7KG055500, Pavir.2NG158200, Pavir.J101500, Pavir.3KG448600, Pavir.9KG224400, Pavir.J072600, Pavir.2NG262300, Pavir.9KG632400, Pavir.8KG054900, Pavir.5NG199800, Pavir.1KG531400, Pavir.8KG301100, Pavir.5KG456200,
Pavir.9KG519400, Pavir.5NG333100, Pavir.5KG502800, Pavir.1KG161800, Pavir.4NG241900, Pavir.5KG249300, Pavir.7NG322400, Pavir.2KG586000, Pavir.1NG309900, Pavir.7NG238300, Pavir.4KG069600, Pavir.9KG228100, Pavir.4NG118900, Pavir.2KG326700, Pavir.2KG087700, Pavir.4KG409600, Pavir.9NG283100, Pavir.6KG315600, Pavir.7NG106800, Pavir.3NG029000, Pavir.2KG050700, Pavir.3KG519800, Pavir.8KG008000, Pavir.5KG051700, Pavir.2KG469700,
Pavir.4NG146800, Pavir.7NG294000, Pavir.9NG346800, Pavir.3KG304600, Pavir.3NG158600, Pavir.7NG426200, Pavir.2KG450700, Pavir.1KG520600, Pavir.3KG110000, Pavir.9KG042000, Pavir.3KG324100, Pavir.J043100, Pavir.1KG097700, Pavir.7KG054900, Pavir.2NG377200, Pavir.7KG427200, Pavir.2NG072800, Pavir.2KG459800, Pavir.5KG351900, Pavir.9NG705200, Pavir.7NG034400, Pavir.8NG265500, Pavir.8KG130600, Pavir.5KG702200, Pavir.2NG188400,
Pavir.2NG467600, Pavir.6KG309900, Pavir.9NG572900, Pavir.2KG583600, Pavir.2NG487800, Pavir.8NG340500, Pavir.8KG171100, Pavir.5KG300000, Pavir.5NG631500, Pavir.2NG201200, Pavir.4NG107600, Pavir.3KG034900, Pavir.3NG223300, Pavir.J187000, Pavir.5KG409000, Pavir.5NG384000, Pavir.2KG097300, Pavir.J396000, Pavir.6KG224700, Pavir.5KG370100, Pavir.2KG094900, Pavir.5KG686600, Pavir.2NG309900, Pavir.9NG741200, Pavir.2NG268100,
Pavir.7KG395200, Pavir.8NG140200, Pavir.7KG076900, Pavir.3KG490800, Pavir.6KG351900, Pavir.J166600, Pavir.7NG038100, Pavir.7KG096500, Pavir.7NG385400, Pavir.2NG550400, Pavir.4KG378700, Pavir.2NG493600, Pavir.7NG287300, Pavir.4NG180300, Pavir.8KG048900, Pavir.2KG538700, Pavir.8NG279400, Pavir.4KG308800, Pavir.5NG554400, Pavir.5NG195100, Pavir.4KG079600, Pavir.2KG282200, Pavir.6NG352000, Pavir.4NG243400, Pavir.9KG488400,
Pavir.1NG085700, Pavir.1KG520700, Pavir.3KG154600, Pavir.7NG238500, Pavir.5NG642500, Pavir.4NG200400, Pavir.8KG368200, Pavir.9NG142400, Pavir.2NG620700, Pavir.5NG271900, Pavir.9KG280300, Pavir.9KG397200, Pavir.4KG353500, Pavir.6NG286900, Pavir.7KG269500, Pavir.J739200, Pavir.1KG048400, Pavir.1NG496800, Pavir.5KG367000, Pavir.9KG478000, Pavir.5KG179400, Pavir.4KG315400, Pavir.9NG676900, Pavir.1KG163000, Pavir.2NG495500,
Pavir.4KG334800, Pavir.2KG330100, Pavir.9KG403900, Pavir.8KG032800, Pavir.1KG057200, Pavir.1KG202500, Pavir.5KG522100, Pavir.9KG045900, Pavir.4NG128200, Pavir.6NG033400, Pavir.J426700, Pavir.8NG066600, Pavir.8KG305400, Pavir.8KG279100, Pavir.7KG297900, Pavir.5KG576700, Pavir.2KG484100, Pavir.7KG050200, Pavir.2KG544500, Pavir.6KG131900, Pavir.9KG582200, Pavir.4NG164500, Pavir.5KG775500, Pavir.1KG145300, Pavir.9KG445700,
Pavir.1NG144900, Pavir.3NG036000, Pavir.3KG267700, Pavir.7KG368500, Pavir.3KG235500, Pavir.2KG203700, Pavir.6KG408200, Pavir.2KG300300, Pavir.5NG421800, Pavir.1NG433500, Pavir.2KG107600, Pavir.4NG020200, Pavir.2NG387200, Pavir.1NG303300, Pavir.3KG539900, Pavir.6NG262000, Pavir.1NG299100, Pavir.9NG673800, Pavir.5KG637900, Pavir.9NG747100, Pavir.3KG135200, Pavir.9KG134100, Pavir.J646400, Pavir.J371000, Pavir.9NG473600,
Pavir.8KG227800, Pavir.8KG071500, Pavir.1NG364400, Pavir.9NG244100, Pavir.2KG409300, Pavir.2KG502100, Pavir.1KG097300, Pavir.2KG144300, Pavir.9KG511300, Pavir.J758500, Pavir.3KG484100, Pavir.9KG422000, Pavir.1NG517000, Pavir.3KG079700, Pavir.8NG245900, Pavir.J339300, Pavir.9NG424400, Pavir.7KG040400, Pavir.3NG166400, Pavir.5KG245500, Pavir.3KG114500, Pavir.2NG578300, Pavir.6KG279800, Pavir.9KG080800, Pavir.4KG006000
